One subsystem of EMBL GEMs Mycoplasma testudinis ATCC 43263, a genome-scale metabolic model of Mycoplasma testudinis ATCC 43263: 63 reactions and 7 genes.
The model file names no subsystems; reactions are grouped by the subsystem or pathway that their identifiers have in BiGG, VMH, KEGG or MetaCyc, so a group may be only a fragment of its pathway.

- 2-Acyl-sn-glycero-3-phosphoethanolamine (n-C12:0) + ATP + Dodecanoate (n-C12:0) -> AMP + Phosphatidylethanolamine (didodecanoyl, n-C12:0) + Diphosphate in the cytosol. 2-acyl-glycerophospho-ethanolamine acyltransferase (n-C12:0), no gene assigned.
- 2-Acyl-sn-glycero-3-phosphoethanolamine (n-C16:1) + ATP + Hexadecenoate (n-C16:1) -> AMP + Phosphatidylethanolamine (dihexadec-9enoyl, n-C16:1) + Diphosphate in the cytosol. 2-acyl-glycerophospho-ethanolamine acyltransferase (n-C16:1), no gene assigned.
- 2-Acyl-sn-glycero-3-phosphoethanolamine (n-C18:0) + ATP + Octadecanoate (n-C18:0) -> AMP + Phosphatidylethanolamine (dioctadecanoyl, n-C18:0) + Diphosphate in the cytosol. 2-acyl-glycerophospho-ethanolamine acyltransferase (n-C18:0) (EC 2.3.1.40), no gene assigned.
- 2-Acyl-sn-glycero-3-phosphoethanolamine (n-C18:1) + ATP + Octadecenoate (n-C18:1) -> AMP + Phosphatidylethanolamine (dioctadec-11-enoyl, n-C18:1) + Diphosphate in the cytosol. 2-acyl-glycerophospho-ethanolamine acyltransferase (n-C18:1), no gene assigned.
- 2-Acyl-sn-glycero-3-phosphoglycerol (n-C18:0) + ATP + Octadecanoate (n-C18:0) -> AMP + Phosphatidylglycerol (dioctadecanoyl, n-C18:0) + Diphosphate in the cytosol. 2-acyl-glycerophospho-glycerol acyltransferase (n-C18:0), no gene assigned.
- 2-hexadecanoyl-sn-glycerol 3-phosphate + H2O -> Glycerol 3-phosphate + 2 H+ + Hexadecanoate (n-C16:0) in the cytosol. Lysophospholipase L2 (2-acylglycerophosphotidate, n-C16:0) (EC 3.1.1.5), no gene assigned.
- Glycerol 3-phosphate + Myristoyl-ACP (n-C14:0ACP) -> 1-tetradecanoyl-sn-glycerol 3-phosphate + Acyl carrier protein in the cytosol. Glycerol-3-phosphate acyltransferase (C14:0) (EC 2.3.1.15), encoded by WP_027120121.1.
- 1-tetradecanoyl-sn-glycerol 3-phosphate + Myristoyl-ACP (n-C14:0ACP) -> Acyl carrier protein + 1,2-ditetradecanoyl-sn-glycerol 3-phosphate in the cytosol. 1-tetradecanoyl-sn-glycerol 3-phosphate O-acyltransferase (n-C14:0) (EC 2.3.1.51), encoded by WP_052663390.1.
- CTP + H+ + 1,2-ditetradecanoyl-sn-glycerol 3-phosphate -> CDP-1,2-ditetradecanoylglycerol + Diphosphate in the cytosol. CDP-diacylglycerol synthetase (n-C14:0) (EC 2.7.7.41), encoded by WP_052663453.1 or WP_052663493.1.
- CDP-1,2-ditetradecanoylglycerol + Glycerol 3-phosphate -> CMP + H+ + Phosphatidylglycerophosphate (ditetradecanoyl, n-C14:0) in the cytosol. Phosphatidylglycerol synthase (n-C14:0), encoded by WP_084266138.1.
- CDP-1,2-ditetradecanoylglycerol + L-Serine -> CMP + H+ + Phosphatidylserine (ditetradecanoyl, n-C14:0) in the cytosol. Phosphatidylserine syntase (n-C14:0), no gene assigned.
- H+ + Phosphatidylserine (ditetradecanoyl, n-C14:0) -> CO2 + Phosphatidylethanolamine (ditetradecanoyl, n-C14:0) in the cytosol. Phosphatidylserine decarboxylase (n-C14:0), no gene assigned.
- Glycerol 3-phosphate + Palmitoyl-ACP (n-C16:0ACP) -> 1-hexadecanoyl-sn-glycerol 3-phosphate + Acyl carrier protein in the cytosol. Glycerol-3-phosphate acyltransferase (C16:0) (EC 2.3.1.15), encoded by WP_027120121.1.
- 1-hexadecanoyl-sn-glycerol 3-phosphate + Palmitoyl-ACP (n-C16:0ACP) -> Acyl carrier protein + 1,2-dihexadecanoyl-sn-glycerol 3-phosphate in the cytosol. 1-hexadecanoyl-sn-glycerol 3-phosphate O-acyltransferase (n-C16:0) (EC 2.3.1.51), encoded by WP_052663390.1.
- CTP + H+ + 1,2-dihexadecanoyl-sn-glycerol 3-phosphate -> CDP-1,2-dihexadecanoylglycerol + Diphosphate in the cytosol. CDP-diacylglycerol synthetase (n-C16:0) (EC 2.7.7.41), encoded by WP_052663453.1 or WP_052663493.1.
- CDP-1,2-dihexadecanoylglycerol + Glycerol 3-phosphate -> CMP + H+ + Phosphatidylglycerophosphate (dihexadecanoyl, n-C16:0) in the cytosol. Phosphatidylglycerol synthase (n-C16:0) (EC 2.7.8.5), encoded by WP_084266138.1.
- H2O + Phosphatidylglycerophosphate (dihexadecanoyl, n-C16:0) -> Phosphatidylglycerol (dihexadecanoyl, n-C16:0) + Phosphate in the cytosol. Phosphatidylglycerol phosphate phosphatase (n-C16:0) (EC 3.1.3.27), no gene assigned.
- Glycerol 3-phosphate + Cis-hexadec-9-enoyl-[acyl-carrier protein] (n-C16:1) -> 1-hexadec-9-enoyl-sn-glycerol 3-phosphate + Acyl carrier protein in the cytosol. Glycerol-3-phosphate acyltransferase (C16:1) (EC 2.3.1.15), encoded by WP_027120121.1.
- 1-hexadec-9-enoyl-sn-glycerol 3-phosphate + Cis-hexadec-9-enoyl-[acyl-carrier protein] (n-C16:1) -> Acyl carrier protein + 1,2-dihexadec-9-enoyl-sn-glycerol 3-phosphate in the cytosol. 1-hexadec-7-enoyl-sn-glycerol 3-phosphate O-acyltransferase (n-C16:1) (EC 2.3.1.51), encoded by WP_052663390.1.
- CTP + H+ + 1,2-dihexadec-9-enoyl-sn-glycerol 3-phosphate -> CDP-1,2-dihexadec-9-enoylglycerol + Diphosphate in the cytosol. CDP-diacylglycerol synthetase (n-C16:1) (EC 2.7.7.41), encoded by WP_052663453.1 or WP_052663493.1.
- CDP-1,2-dihexadec-9-enoylglycerol + Glycerol 3-phosphate -> CMP + H+ + Phosphatidylglycerophosphate (dihexadec-9-enoyl, n-C16:1) in the cytosol. Phosphatidylglycerol synthase (n-C16:1) (EC 2.7.8.5), encoded by WP_084266138.1.
- H2O + Phosphatidylglycerophosphate (dihexadec-9-enoyl, n-C16:1) -> Phosphatidylglycerol (dihexadec-9-enoyl, n-C16:1) + Phosphate in the cytosol. Phosphatidylglycerol phosphate phosphatase (n-C16:1) (EC 3.1.3.27), no gene assigned.
- Glycerol 3-phosphate + Octadecanoyl-ACP (n-C18:0ACP) -> 1-octadecanoyl-sn-glycerol 3-phosphate + Acyl carrier protein in the cytosol. Glycerol-3-phosphate acyltransferase (C18:0) (EC 2.3.1.15), encoded by WP_027120121.1.
- 1-octadecanoyl-sn-glycerol 3-phosphate + Octadecanoyl-ACP (n-C18:0ACP) -> Acyl carrier protein + 1,2-dioctadecanoyl-sn-glycerol 3-phosphate in the cytosol. 1-octadecanoyl-sn-glycerol 3-phosphate O-acyltransferase (n-C18:0) (EC 2.3.1.51), encoded by WP_052663390.1.
- CTP + H+ + 1,2-dioctadecanoyl-sn-glycerol 3-phosphate -> CDP-1,2-dioctadecanoylglycerol + Diphosphate in the cytosol. CDP-diacylglycerol synthetase (n-C18:0) (EC 2.7.7.41), encoded by WP_052663453.1 or WP_052663493.1.
- CDP-1,2-dioctadecanoylglycerol + Glycerol 3-phosphate -> CMP + H+ + Phosphatidylglycerophosphate (dioctadecanoyl, n-C18:0) in the cytosol. Phosphatidylglycerol synthase (n-C18:0) (EC 2.7.8.5), encoded by WP_084266138.1.
- Glycerol 3-phosphate + Cis-octadec-11-enoyl-[acyl-carrier protein] (n-C18:1) -> 1-octadec-11-enoyl-sn-glycerol 3-phosphate + Acyl carrier protein in the cytosol. Glycerol-3-phosphate acyltransferase (C18:1) (EC 2.3.1.15), encoded by WP_027120121.1.
- 1-octadec-11-enoyl-sn-glycerol 3-phosphate + Cis-octadec-11-enoyl-[acyl-carrier protein] (n-C18:1) -> Acyl carrier protein + 1,2-dioctadec-11-enoyl-sn-glycerol 3-phosphate in the cytosol. 1-octadec-7-enoyl-sn-glycerol 3-phosphate O-acyltransferase (n-C18:1) (EC 2.3.1.51), encoded by WP_052663390.1.
- CTP + H+ + 1,2-dioctadec-11-enoyl-sn-glycerol 3-phosphate -> CDP-1,2-dioctadec-11-enoylglycerol + Diphosphate in the cytosol. CDP-diacylglycerol synthetase (n-C18:1) (EC 2.7.7.41), encoded by WP_052663453.1 or WP_052663493.1.
- CDP-1,2-dioctadec-11-enoylglycerol + Glycerol 3-phosphate -> CMP + H+ + Phosphatidylglycerophosphate (dioctadec-11-enoyl, n-C18:1) in the cytosol. Phosphatidylglycerol synthase (n-C18:1) (EC 2.7.8.5), encoded by WP_084266138.1.
- H2O + Phosphatidylglycerophosphate (dioctadec-11-enoyl, n-C18:1) -> Phosphatidylglycerol (dioctadec-11-enoyl, n-C18:1) + Phosphate in the cytosol. Phosphatidylglycerol phosphate phosphatase (n-C18:1) (EC 3.1.3.27), no gene assigned.
- Glycerol 3-phosphate + NAD+ <-> Dihydroxyacetone phosphate + H+ + NADH in the cytosol. Glycerol-3-phosphate dehydrogenase (NAD) (EC 1.1.1.94), encoded by WP_027119978.1.
- 2-Acyl-sn-glycero-3-phosphoethanolamine (n-C16:0) + ATP + Hexadecanoate (n-C16:0) -> AMP + Phosphatidylethanolamine (dihexadecanoyl, n-C16:0) + Diphosphate in the cytosol. 2-acyl-glycerophospho-ethanolamine acyltransferase (n-C16:0) (EC 2.3.1.40), no gene assigned.
- 2-Acyl-sn-glycero-3-phosphoethanolamine (n-C14:0) + H2O -> Sn-Glycero-3-phosphoethanolamine + H+ + Tetradecanoate (n-C14:0) in the cytosol. Lysophospholipase L2 (2-acylglycerophosphoethanolamine, n-C14:0), no gene assigned.
- Sn-Glycero-3-phosphoethanolamine + H2O -> Ethanolamine + Glycerol 3-phosphate + H+ in the cytosol. Glycerophosphodiester phosphodiesterase (Glycerophosphoethanolamine) (EC 3.1.4.46), encoded by WP_036498694.1.
- 2-Acyl-sn-glycero-3-phosphoglycerol (n-C14:0) + ATP + Tetradecanoate (n-C14:0) -> AMP + Phosphatidylglycerol (ditetradecanoyl, n-C14:0) + Diphosphate in the cytosol. 2-acyl-glycerophospho-glycerol acyltransferase (n-C14:0), no gene assigned.
- 2-Acyl-sn-glycero-3-phosphoglycerol (n-C14:0) + H2O -> Glycerophosphoglycerol + H+ + Tetradecanoate (n-C14:0) in the cytosol. Lysophospholipase L2 (2-acylglycerophosphoglycerol, n-C14:0), no gene assigned.
- Glycerophosphoglycerol + H2O -> Glycerol + Glycerol 3-phosphate + H+ in the cytosol. Glycerophosphodiester phosphodiesterase (Glycerophosphoglycerol) (EC 3.1.4.46), encoded by WP_036498694.1.
- H2O + Phosphatidylglycerophosphate (ditetradecanoyl, n-C14:0) -> Phosphatidylglycerol (ditetradecanoyl, n-C14:0) + Phosphate in the periplasm. Phosphatidylglycerol phosphate phosphatase (periplasm, n-C14:0), no gene assigned.
- H2O + Phosphatidylglycerol (ditetradecanoyl, n-C14:0) -> 2-Acyl-sn-glycero-3-phosphoglycerol (n-C14:0) + H+ + Tetradecanoate (n-C14:0) in the periplasm. Phospholipase A1 (phosphatidylglycerol, n-C14:0) (periplasm), no gene assigned.
- H2O + Phosphatidylglycerophosphate (dihexadecanoyl, n-C16:0) -> Phosphatidylglycerol (dihexadecanoyl, n-C16:0) + Phosphate in the periplasm. Phosphatidylglycerol phosphate phosphatase (periplasm, n-C16:0) (EC 3.1.3.27), no gene assigned.
- 2 Phosphatidylglycerol (dihexadecanoyl, n-C16:0) <-> Cardiolipin (tetrahexadecanoyl, n-C16:0) + Glycerol in the periplasm. Cardiolipin synthase (periplasmic, n-C16:0), no gene assigned.
- Cardiolipin (tetrahexadecanoyl, n-C16:0) + H2O -> H+ + 1,2-dihexadecanoyl-sn-glycerol 3-phosphate + Phosphatidylglycerol (dihexadecanoyl, n-C16:0) in the periplasm. Cardiolipin hydrolase (periplasm, n-C16:0), no gene assigned.
- H2O + 1,2-dihexadecanoyl-sn-glycerol 3-phosphate -> 2-hexadecanoyl-sn-glycerol 3-phosphate + Hexadecanoate (n-C16:0) in the periplasm. Phospholipase A1 (phosphatidate, n-C16:0) (periplasm) (EC 3.1.1.32), no gene assigned.
- 2 Phosphatidylglycerol (dioctadecanoyl, n-C18:0) <-> Cardiolipin (tetraoctadecanoyl, n-C18:0) + Glycerol in the periplasm. Cardiolipin synthase (periplasmic, n-C18:0), no gene assigned.
- Cardiolipin (tetraoctadecanoyl, n-C18:0) + H2O -> H+ + 1,2-dioctadecanoyl-sn-glycerol 3-phosphate + Phosphatidylglycerol (dioctadecanoyl, n-C18:0) in the periplasm. Cardiolipin hydrolase (periplasm, n-C18:0), no gene assigned.
- H2O + 1,2-dioctadecanoyl-sn-glycerol 3-phosphate -> 1-octadecanoyl-sn-glycerol 3-phosphate + H+ + Octadecanoate (n-C18:0) in the periplasm. Phospholipase A2 (phosphatidate, n-C18:0) (periplasm) (EC 3.1.1.4), no gene assigned.
- 1-octadecanoyl-sn-glycerol 3-phosphate + H2O -> Glycerol 3-phosphate + H+ + Octadecanoate (n-C18:0) in the periplasm. Lysophospholipase L1 (2-acylglycerophosphotidate, n-C18:0) (periplasm) (EC 3.1.1.5), no gene assigned.
- H2O + Phosphatidylglycerol (dioctadecanoyl, n-C18:0) -> 2-Acyl-sn-glycero-3-phosphoglycerol (n-C18:0) + H+ + Octadecanoate (n-C18:0) in the periplasm. Phospholipase A1 (phosphatidylglycerol, n-C18:0) (periplasm), no gene assigned.
- H2O + Phosphatidylglycerophosphate (dihexadec-9-enoyl, n-C16:1) -> Phosphatidylglycerol (dihexadec-9-enoyl, n-C16:1) + Phosphate in the periplasm. Phosphatidylglycerol phosphate phosphatase (periplasm, n-C16:1) (EC 3.1.3.27), no gene assigned.
- H2O + Phosphatidylglycerol (dihexadec-9-enoyl, n-C16:1) -> 1-Acyl-sn-glycero-3-phosphoglycerol (n-C16:1) + H+ + Hexadecenoate (n-C16:1) in the periplasm. Phospholipase A2 (phosphatidylglycerol, n-C16:1) (periplasm), no gene assigned.
- 1-Acyl-sn-glycero-3-phosphoglycerol (n-C16:1) + H2O -> Glycerophosphoglycerol + H+ + Hexadecenoate (n-C16:1) in the periplasm. Lysophospholipase L1 (2-acylglycerophosphoglycerol, n-C16:1) (periplasm), no gene assigned.
- H2O + Phosphatidylglycerophosphate (dioctadecanoyl, n-C18:0) -> Phosphatidylglycerol (dioctadecanoyl, n-C18:0) + Phosphate in the periplasm. Phosphatidylglycerol phosphate phosphatase (periplasm, n-C18:0) (EC 3.1.3.27), no gene assigned.
- H2O + Phosphatidylglycerophosphate (dioctadec-11-enoyl, n-C18:1) -> Phosphatidylglycerol (dioctadec-11-enoyl, n-C18:1) + Phosphate in the periplasm. Phosphatidylglycerol phosphate phosphatase (periplasm, n-C18:1) (EC 3.1.3.27), no gene assigned.
- H2O + Phosphatidylglycerol (dioctadec-11-enoyl, n-C18:1) -> 1-Acyl-sn-glycero-3-phosphoglycerol (n-C18:1) + H+ + Octadecenoate (n-C18:1) in the periplasm. Phospholipase A2 (phosphatidylglycerol, n-C18:1) (periplasm), no gene assigned.
- 1-Acyl-sn-glycero-3-phosphoglycerol (n-C18:1) + H2O -> Glycerophosphoglycerol + H+ + Octadecenoate (n-C18:1) in the periplasm. Lysophospholipase L1 (2-acylglycerophosphoglycerol, n-C18:1) (periplasm), no gene assigned.
- H2O + Phosphatidylethanolamine (didodecanoyl, n-C12:0) -> 2-Acyl-sn-glycero-3-phosphoethanolamine (n-C12:0) + Dodecanoate (n-C12:0) + H+ in the periplasm. Phospholipase A1 (phosphatidylethanolamine, n-C12:0) (periplasm), no gene assigned.
- H2O + Phosphatidylethanolamine (ditetradecanoyl, n-C14:0) -> 2-Acyl-sn-glycero-3-phosphoethanolamine (n-C14:0) + H+ + Tetradecanoate (n-C14:0) in the periplasm. Phospholipase A1 (phosphatidylethanolamine, n-C14:0) (periplasm), no gene assigned.
- H2O + Phosphatidylethanolamine (dihexadecanoyl, n-C16:0) -> 2-Acyl-sn-glycero-3-phosphoethanolamine (n-C16:0) + H+ + Hexadecanoate (n-C16:0) in the periplasm. Phospholipase A1 (phosphatidylethanolamine, n-C16:0) (periplasm) (EC 3.1.1.32), no gene assigned.
- H2O + Phosphatidylethanolamine (dihexadec-9enoyl, n-C16:1) -> 2-Acyl-sn-glycero-3-phosphoethanolamine (n-C16:1) + H+ + Hexadecenoate (n-C16:1) in the periplasm. Phospholipase A1 (phosphatidylethanolamine, n-C16:1) (periplasm), no gene assigned.
- H2O + Phosphatidylethanolamine (dioctadecanoyl, n-C18:0) -> 2-Acyl-sn-glycero-3-phosphoethanolamine (n-C18:0) + H+ + Octadecanoate (n-C18:0) in the periplasm. Phospholipase A1 (phosphatidylethanolamine, n-C18:0) (periplasm) (EC 3.1.1.32), no gene assigned.
- H2O + Phosphatidylethanolamine (dioctadec-11-enoyl, n-C18:1) -> 2-Acyl-sn-glycero-3-phosphoethanolamine (n-C18:1) + H+ + Octadecenoate (n-C18:1) in the periplasm. Phospholipase A1 (phosphatidylethanolamine, n-C18:1) (periplasm), no gene assigned.
- 5 H+ + 3 NADH + Sulfite -> 3 H2O + Hydrogen sulfide + 3 NAD+ in the cytosol. Sulfite reductase, no gene assigned.

Subsystem: Glycerophospholipid metabolism